L-histidine degradation into L-glutamate in Catagonus wagneri

Class: Amino-acid degradation. Proteins placed by automatic annotation (unreviewed entries).

Sub-pathway: N-formimidoyl-L-glutamate from L-histidine
Step 1 of 3: histidine ammonia-lyase (EC 4.3.1.3). Genes: HAL (A0A8C3X4P9)
  L-histidine = trans-urocanate + NH4(+) [RHEA:21232]
Step 2 of 3: urocanate hydratase (EC 4.2.1.49). Genes: ENSCWAG00000000122.1 (A0A8C3VK62)
  4-imidazolone-5-propanoate = trans-urocanate + H2O [RHEA:13101]
Step 3 of 3: imidazolonepropionase (EC 3.5.2.7). Genes: AMDHD1 (A0A8C3WXR0)
  4-imidazolone-5-propanoate + H2O = N-formimidoyl-L-glutamate [RHEA:23660]

Not placed at a step:
Other members. Genes: ENSCWAG00000000971.1 (A0A8C3VKM1), FTCD (A0A8C3WCY2)
